# Folate biosynthesis - Chitinophaga horti
KEGG pathway chor00790
Organism: Chitinophaga horti (Prokaryotes > Bacteria > Bacteroidota > Chitinophaga)
The steps and any description are KEGG's general ones. This genome's genes are matched to them by orthology.
Only part of this genome's gene assignments is listed here.
Class: Metabolism > Metabolism of cofactors and vitamins

[Tetrahydrofolate biosynthesis, GTP => THF (module M00126, complete in this genome)]
Step 1: GTP => Formamidopyrimidine nucleoside triphosphate. GTP + H2O <=> Formamidopyrimidine nucleoside triphosphate (R00428, EC 3.5.4.16). Catalysed by GTP cyclohydrolase IA: folE (MKQ68_00070).
Step 2: Formamidopyrimidine nucleoside triphosphate => 2,5-Diaminopyrimidine nucleoside triphosphate. Formamidopyrimidine nucleoside triphosphate + H2O <=> 2,5-Diaminopyrimidine nucleoside triphosphate + Formate (R05046, EC 3.5.4.16). Catalysed by GTP cyclohydrolase IA: folE.
Step 3: 2,5-Diaminopyrimidine nucleoside triphosphate <=> 2,5-Diamino-6-(5'-triphosphoryl-3',4'-trihydroxy-2'-oxopentyl)-amino-4-oxopyrimidine (R05048, EC 3.5.4.16). Catalysed by GTP cyclohydrolase IA: folE.
Step 4: 2,5-Diamino-6-(5'-triphosphoryl-3',4'-trihydroxy-2'-oxopentyl)-amino-4-oxopyrimidine => 7,8-Dihydroneopterin 3'-triphosphate. 7,8-Dihydroneopterin 3'-triphosphate + H2O <=> 2,5-Diamino-6-(5'-triphosphoryl-3',4'-trihydroxy-2'-oxopentyl)-amino-4-oxopyrimidine (R04639, EC 3.5.4.16). Catalysed by GTP cyclohydrolase IA: folE.
Step 5: 7,8-Dihydroneopterin 3'-triphosphate => Dihydroneopterin phosphate. Reaction R04638.
Step 6: Dihydroneopterin phosphate => 7,8-Dihydroneopterin. Reaction R04621.
Alternative to steps 5-6: 7,8-Dihydroneopterin 3'-triphosphate => 7,8-Dihydroneopterin. 7,8-Dihydroneopterin 3'-triphosphate + 3 H2O <=> 7,8-Dihydroneopterin + 3 Orthophosphate (R04620, EC 3.1.3.1). Catalysed by alkaline phosphatase: MKQ68_12300, MKQ68_14050.
Step 7: 7,8-Dihydroneopterin => 6-(Hydroxymethyl)-7,8-dihydropterin. 7,8-Dihydroneopterin <=> Glycolaldehyde + 6-(Hydroxymethyl)-7,8-dihydropterin (R03504, EC 4.1.2.25). Catalysed by 7,8-dihydroneopterin aldolase/epimerase/oxygenase: folB (MKQ68_03990).
Step 8: 6-(Hydroxymethyl)-7,8-dihydropterin => 6-Hydroxymethyl-7,8-dihydropterin diphosphate. ATP + 6-(Hydroxymethyl)-7,8-dihydropterin <=> AMP + 6-Hydroxymethyl-7,8-dihydropterin diphosphate (R03503, EC 2.7.6.3). Catalysed by 2-amino-4-hydroxy-6-hydroxymethyldihydropteridine diphosphokinase: folK (MKQ68_13150).
Step 9: From the product of step 7: 6-(Hydroxymethyl)-7,8-dihydropterin => Dihydropteroate. 6-(Hydroxymethyl)-7,8-dihydropterin + 4-Aminobenzoate <=> Dihydropteroate + H2O (R03066, EC 2.5.1.15). Catalysed by dihydropteroate synthase: folP (MKQ68_08575).
Step 10: From the product of step 8: 6-Hydroxymethyl-7,8-dihydropterin diphosphate => Dihydropteroate. 6-Hydroxymethyl-7,8-dihydropterin diphosphate + 4-Aminobenzoate <=> Diphosphate + Dihydropteroate (R03067, EC 2.5.1.15). Catalysed by dihydropteroate synthase: folP.
Step 11: Dihydropteroate => Dihydrofolate. ATP + Dihydropteroate + L-Glutamate <=> ADP + Orthophosphate + Dihydrofolate (R02237, EC 6.3.2.12, 6.3.2.17). Catalysed by dihydrofolate synthase / folylpolyglutamate synthase: MKQ68_06550.
Step 12: Dihydrofolate <=> Tetrahydrofolate. Tetrahydrofolate + NAD+ <=> Dihydrofolate + NADH + H+ (R00936, EC 1.5.1.3). Catalysed by dihydrofolate reductase: MKQ68_14745. Alternatively: Tetrahydrofolate + NADP+ <=> Dihydrofolate + NADPH + H+ (R00939, EC 1.5.1.3). Catalysed by dihydrofolate reductase: MKQ68_14745.

[PreQ1 biosynthesis, GTP => 7-Aminomethyl-7-deazaguanine (module M00988, partly present)]
Step 1: GTP => Formamidopyrimidine nucleoside triphosphate. Reaction R00428 (folE), as in step 1 of module M00126.
Step 2: Formamidopyrimidine nucleoside triphosphate => 2,5-Diaminopyrimidine nucleoside triphosphate. Reaction R05046 (folE), as in step 2 of module M00126.
Step 3: 2,5-Diaminopyrimidine nucleoside triphosphate => 2,5-Diamino-6-(5'-triphosphoryl-3',4'-trihydroxy-2'-oxopentyl)-amino-4-oxopyrimidine. Reaction R05048 (folE), as in step 3 of module M00126.
Step 4: 2,5-Diamino-6-(5'-triphosphoryl-3',4'-trihydroxy-2'-oxopentyl)-amino-4-oxopyrimidine => 7,8-Dihydroneopterin 3'-triphosphate. Reaction R04639 (folE), as in step 4 of module M00126.
Step 5: 7,8-Dihydroneopterin 3'-triphosphate => 6-Carboxy-5,6,7,8-tetrahydropterin. 7,8-Dihydroneopterin 3'-triphosphate + H2O <=> 6-Carboxy-5,6,7,8-tetrahydropterin + Acetaldehyde + Triphosphate (R09959, EC 4.1.2.50). Catalysed by 6-pyruvoyltetrahydropterin/6-carboxytetrahydropterin synthase: MKQ68_00065.
Step 6: 6-Carboxy-5,6,7,8-tetrahydropterin => 7-Carboxy-7-carbaguanine. 6-Carboxy-5,6,7,8-tetrahydropterin <=> 7-Carboxy-7-carbaguanine + Ammonia (R10002, EC 4.3.99.3). Catalysed by 7-carboxy-7-deazaguanine synthase: MKQ68_00200.
Step 7: 7-Carboxy-7-carbaguanine => 7-Cyano-7-carbaguanine. Reaction R09978.
Step 8: 7-Cyano-7-carbaguanine => 7-Aminomethyl-7-carbaguanine. Reaction R07605.

[Further reactions]
GTP => 2,5-Diamino-6-(5-phospho-D-ribosylamino)pyrimidin-4(3H)-one. GTP + 4 H2O <=> Formate + 2,5-Diamino-6-(5-phospho-D-ribosylamino)pyrimidin-4(3H)-one + 2 Orthophosphate (R00425, EC 3.5.4.25). Catalysed by 3,4-dihydroxy 2-butanone 4-phosphate synthase / GTP cyclohydrolase II: MKQ68_13425.
7,8-Dihydroneopterin 3'-triphosphate => 6-Pyruvoyltetrahydropterin. 7,8-Dihydroneopterin 3'-triphosphate <=> 6-Pyruvoyltetrahydropterin + Triphosphate (R04286, EC 4.2.3.12). Catalysed by 6-pyruvoyltetrahydropterin/6-carboxytetrahydropterin synthase: MKQ68_00065.
GTP => (8S)-3',8-Cyclo-7,8-dihydroguanosine 5'-triphosphate. GTP + S-Adenosyl-L-methionine + Reduced acceptor <=> (8S)-3',8-Cyclo-7,8-dihydroguanosine 5'-triphosphate + 5'-Deoxyadenosine + L-Methionine + Acceptor (R09394, EC 4.1.99.22). Catalysed by GTP 3',8-cyclase: moaA (MKQ68_15045).
Precursor Z => Molybdopterin. Precursor Z + 2 Thiocarboxy-[sulfur-carrier protein] <=> Molybdopterin + 2 Sulfur-carrier protein (R09395, EC 2.8.1.12). Catalysed by molybdopterin synthase catalytic subunit: MKQ68_15025.
Adenylated molybdopterin => Molybdoenzyme molybdenum cofactor. Adenylated molybdopterin + Molybdate <=> Molybdoenzyme molybdenum cofactor + AMP + H2O (R09735, EC 2.10.1.1). Catalysed by molybdopterin molybdotransferase: MKQ68_15040.
7,8-Dihydroneopterin => 7,8-Dihydroxanthopterin. 7,8-Dihydroneopterin + Oxygen <=> 7,8-Dihydroxanthopterin + Formate + Glycolaldehyde (R11037, EC 1.13.11.81). Catalysed by 7,8-dihydroneopterin aldolase/epimerase/oxygenase: folB.
7,8-Dihydroneopterin <=> 7,8-Dihydromonapterin (R11073, EC 5.1.99.8). Catalysed by 7,8-dihydroneopterin aldolase/epimerase/oxygenase: folB.
Dihydrofolate <=> Folate. Dihydrofolate + NAD+ <=> Folate + NADH + H+ (R02235, EC 1.5.1.3). Catalysed by dihydrofolate reductase: MKQ68_14745.
Folate => Tetrahydrofolate. Tetrahydrofolate + 2 NAD+ <=> Folate + 2 NADH + 2 H+ (R00937, EC 1.5.1.3). Catalysed by dihydrofolate reductase: MKQ68_14745.
Tetrahydrofolate <=> THF-L-glutamate. ATP + Tetrahydrofolate + L-Glutamate <=> ADP + Orthophosphate + THF-L-glutamate (R00942, EC 6.3.2.17). Catalysed by dihydrofolate synthase / folylpolyglutamate synthase: MKQ68_06550.
Folate => Tetrahydrofolate. Tetrahydrofolate + 2 NADP+ <=> Folate + 2 NADPH + 2 H+ (R00940, EC 1.5.1.3). Catalysed by dihydrofolate reductase: MKQ68_14745.
Dihydrofolate <=> Folate. Dihydrofolate + NADP+ <=> Folate + NADPH + H+ (R02236, EC 1.5.1.3). Catalysed by dihydrofolate reductase: MKQ68_14745.
4a-Hydroxytetrahydrobiopterin => Dihydrobiopterin. 4a-Hydroxytetrahydrobiopterin <=> Dihydrobiopterin + H2O (R04734, EC 4.2.1.96). Catalysed by 4a-hydroxytetrahydrobiopterin dehydratase: MKQ68_20805.
7,8-Dihydrobiopterin => Tetrahydrobiopterin. Tetrahydrobiopterin + NADP+ <=> 7,8-Dihydrobiopterin + NADPH + H+ (R11765, EC 1.5.1.3). Catalysed by dihydrofolate reductase: MKQ68_14745.
Molybdoenzyme molybdenum cofactor => Guanylyl molybdenum cofactor. Molybdoenzyme molybdenum cofactor + GTP <=> Guanylyl molybdenum cofactor + Diphosphate (R11581, EC 2.7.7.77). Catalysed by molybdenum cofactor guanylyltransferase: MKQ68_15015.
Chorismate => 4-Amino-4-deoxychorismate. Chorismate + L-Glutamine <=> 4-Amino-4-deoxychorismate + L-Glutamate (R01716, EC 2.6.1.85). Catalysed by para-aminobenzoate synthetase component I: MKQ68_24880.
THF-polyglutamate <=> THF-polyglutamate. ATP + THF-polyglutamate(n) + L-Glutamate <=> ADP + Orthophosphate + THF-polyglutamate(n+1) (R04241, EC 6.3.2.17). Catalysed by dihydrofolate synthase / folylpolyglutamate synthase: MKQ68_06550.

[Modules complete in this genome]
Tetrahydrofolate biosynthesis, GTP => THF (M00126)
